Curcumin Degradation (SMP0466691, PW486214)

Organism: Haemophilus haemolyticus M19501
Category: Metabolite Pathway / Metabolic
Propagated by homology from SMP0001910

Summary
Curcumin is metabolized by being reduced through a NADPH dependent curcumin reductase resulting in a dihydrocurcumin. This compound is then reduced again through a NADPH-dependent dihydrocurcumin reductase resulting in a tetrahydrocurcumin. It is not know yet how this compound enters E.coli

Proteins
Oxidoreductase

Genes in the diagram
GG9_0621

Compounds and other labels in the diagram
Curcumin; Dihydrocurcumin; Hydrogen Ion; NADP; NADPH; Tetrahydrocurcumin